DUMP biosynthesis in Rhizobium gallicum bv. gallicum R602sp

Class: Pyrimidine metabolism. Proteins placed by automatic annotation (unreviewed entries).

Sub-pathway: dUMP from dCTP (dUTP route)
Step 2 of 2: dUTP diphosphatase (EC 3.6.1.23). Genes: dut (RGR602_CH00346, A0A0B4WZJ9)
  dUTP + H2O = dUMP + diphosphate + H(+) [RHEA:10248]
